Protein biosynthesis > ribosome biogenesis > small ribosomal subunit (SSU) > SSU processome
Manihot esculenta, MapMan bin assignment (MapMan store resource 540)

Identifier: 17.1.3.2
Parent bin: Protein biosynthesis > ribosome biogenesis > small ribosomal subunit (SSU)
Child terms with annotated genes: Protein biosynthesis > ribosome biogenesis > small ribosomal subunit (SSU) > SSU processome > pre-40S ribosomal subunit nuclear assembly (27); Protein biosynthesis > ribosome biogenesis > small ribosomal subunit (SSU) > SSU processome > pre-40S ribosomal subunit nuclear export (4)

Protein biosynthesis > ribosome biogenesis > small ribosomal subunit (SSU) > SSU processome > pre-40S ribosomal subunit nuclear assembly (27):
LOC110599862, LOC110600201, LOC110600363, LOC110600396, LOC110600539, LOC110600985, LOC110603907, LOC110603934, LOC110606651, LOC110606737, LOC110608447, LOC110609029, LOC110609591, LOC110612705, LOC110612852, LOC110613474, LOC110613602, LOC110615770, LOC110622004, LOC110622934, LOC110625460, LOC110626393, LOC110629030, LOC110630145, manes.11g003400,
manes.s052900, manes.s069400

Protein biosynthesis > ribosome biogenesis > small ribosomal subunit (SSU) > SSU processome > pre-40S ribosomal subunit nuclear export (4):
LOC110615700, LOC110605407, LOC110610422, LOC110614659
